Pathway: Aminoacyl-tRNA biosynthesis - Streptomyces koyangensis
KEGG pathway sky00970
Organism: Streptomyces koyangensis (Prokaryotes > Bacteria > Actinomycetota > Streptomyces)
The steps and any description are KEGG's general ones. This genome's genes are matched to them by orthology.
Class: Genetic Information Processing > Translation

Reactions:
  L-Tyrosine => L-Tyrosyl-tRNA(Tyr). ATP + L-Tyrosine + tRNA(Tyr) <=> AMP + Diphosphate + L-Tyrosyl-tRNA(Tyr) (R02918, EC 6.1.1.1). Catalysed by tyrosyl-tRNA synthetase: D0C37_27045.
  L-Alanine => L-Alanyl-tRNA. ATP + L-Alanine + tRNA(Ala) <=> AMP + Diphosphate + L-Alanyl-tRNA (R03038, EC 6.1.1.7). Catalysed by alanyl-tRNA synthetase: D0C37_28800.
  L-Arginine => L-Arginyl-tRNA(Arg). ATP + L-Arginine + tRNA(Arg) <=> AMP + Diphosphate + L-Arginyl-tRNA(Arg) (R03646, EC 6.1.1.19). Catalysed by arginyl-tRNA synthetase: D0C37_09050, D0C37_19300.
  L-Asparaginyl-tRNA(Asn) => L-Aspartyl-tRNA(Asn). L-Asparaginyl-tRNA(Asn) + L-Glutamate + Orthophosphate + ADP <=> L-Aspartyl-tRNA(Asn) + L-Glutamine + ATP + H2O (R04212, EC 6.3.5.6). Catalysed by aspartyl-tRNA(Asn)/glutamyl-tRNA(Gln) amidotransferase subunit A: gatA (D0C37_08215), D0C37_10400; aspartyl-tRNA(Asn)/glutamyl-tRNA(Gln) amidotransferase subunit B: gatB (D0C37_08205); aspartyl-tRNA(Asn)/glutamyl-tRNA(Gln) amidotransferase subunit C: gatC (D0C37_08220).
  L-Cysteine => L-Cysteinyl-tRNA(Cys). ATP + L-Cysteine + tRNA(Cys) <=> AMP + Diphosphate + L-Cysteinyl-tRNA(Cys) (R03650, EC 6.1.1.16). Catalysed by cysteinyl-tRNA synthetase: D0C37_18590.
  Glutaminyl-tRNA => L-Glutamyl-tRNA(Gln). Glutaminyl-tRNA + L-Glutamate + Orthophosphate + ADP <=> L-Glutamyl-tRNA(Gln) + L-Glutamine + ATP + H2O (R03905, EC 6.3.5.7). Catalysed by aspartyl-tRNA(Asn)/glutamyl-tRNA(Gln) amidotransferase subunit A: gatA, D0C37_10400; aspartyl-tRNA(Asn)/glutamyl-tRNA(Gln) amidotransferase subunit B: gatB; aspartyl-tRNA(Asn)/glutamyl-tRNA(Gln) amidotransferase subunit C: gatC.
  Glycine => Glycyl-tRNA(Gly). ATP + Glycine + tRNA(Gly) <=> AMP + Diphosphate + Glycyl-tRNA(Gly) (R03654, EC 6.1.1.14). Catalysed by glycyl-tRNA synthetase: D0C37_23820.
  L-Histidine => L-Histidyl-tRNA(His). ATP + L-Histidine + tRNA(His) <=> AMP + Diphosphate + L-Histidyl-tRNA(His) (R03655, EC 6.1.1.21). Catalysed by histidyl-tRNA synthetase: D0C37_28770.
  L-Isoleucine => L-Isoleucyl-tRNA(Ile). ATP + L-Isoleucine + tRNA(Ile) <=> AMP + Diphosphate + L-Isoleucyl-tRNA(Ile) (R03656, EC 6.1.1.5). Catalysed by isoleucyl-tRNA synthetase: D0C37_25910.
  L-Leucine => L-Leucyl-tRNA. ATP + L-Leucine + tRNA(Leu) <=> AMP + Diphosphate + L-Leucyl-tRNA (R03657, EC 6.1.1.4). Catalysed by leucyl-tRNA synthetase: D0C37_23560.
  L-Lysine => L-Lysyl-tRNA. ATP + L-Lysine + tRNA(Lys) <=> AMP + Diphosphate + L-Lysyl-tRNA (R03658, EC 6.1.1.6). Catalysed by lysyl-tRNA synthetase, class I: D0C37_19305.
  L-Methionine => L-Methionyl-tRNA. ATP + L-Methionine + tRNA(Met) <=> AMP + Diphosphate + L-Methionyl-tRNA (R03659, EC 6.1.1.10). Catalysed by methionyl-tRNA synthetase: D0C37_15910.
  L-Methionyl-tRNA + 10-Formyltetrahydrofolate <=> Tetrahydrofolate + N-Formylmethionyl-tRNA (R03940, EC 2.1.2.9). Catalysed by methionyl-tRNA formyltransferase: D0C37_28935.
  L-Phenylalanine => L-Phenylalanyl-tRNA(Phe). ATP + L-Phenylalanine + tRNA(Phe) <=> AMP + Diphosphate + L-Phenylalanyl-tRNA(Phe) (R03660, EC 6.1.1.20). Catalysed by phenylalanyl-tRNA synthetase alpha chain: D0C37_28170; phenylalanyl-tRNA synthetase beta chain: D0C37_28175.
  L-Proline => L-Prolyl-tRNA(Pro). ATP + L-Proline + tRNA(Pro) <=> AMP + Diphosphate + L-Prolyl-tRNA(Pro) (R03661, EC 6.1.1.15). Catalysed by prolyl-tRNA synthetase: D0C37_07335.
  L-Serine => L-Seryl-tRNA(Ser). ATP + L-Serine + tRNA(Ser) <=> AMP + Diphosphate + L-Seryl-tRNA(Ser) (R03662, EC 6.1.1.11). Catalysed by seryl-tRNA synthetase: D0C37_16775.
  L-Threonine => L-Threonyl-tRNA(Thr). ATP + L-Threonine + tRNA(Thr) <=> AMP + Diphosphate + L-Threonyl-tRNA(Thr) (R03663, EC 6.1.1.3). Catalysed by threonyl-tRNA synthetase: D0C37_28655.
  L-Tryptophan => L-Tryptophanyl-tRNA(Trp). ATP + L-Tryptophan + tRNA(Trp) <=> AMP + Diphosphate + L-Tryptophanyl-tRNA(Trp) (R03664, EC 6.1.1.2). Catalysed by tryptophanyl-tRNA synthetase: trpS (D0C37_19160), trpS (D0C37_21225).
  L-Valine => L-Valyl-tRNA(Val). ATP + L-Valine + tRNA(Val) <=> AMP + Diphosphate + L-Valyl-tRNA(Val) (R03665, EC 6.1.1.9). Catalysed by valyl-tRNA synthetase: D0C37_23375.
  L-Aspartate => L-Aspartyl-tRNA(Asp). tRNA(Asp) + L-Aspartate + ATP <=> L-Aspartyl-tRNA(Asp) + Diphosphate + AMP (R05577, EC 6.1.1.12). Catalysed by aspartyl-tRNA synthetase: D0C37_16020.
  L-Glutamate => L-Glutamyl-tRNA(Glu). tRNA(Glu) + L-Glutamate + ATP <=> L-Glutamyl-tRNA(Glu) + Diphosphate + AMP (R05578, EC 6.1.1.17). Catalysed by glutamyl-tRNA synthetase: D0C37_07900.
  L-Serine => L-Seryl-tRNA(Sec). ATP + L-Serine + tRNA(Sec) <=> AMP + Diphosphate + L-Seryl-tRNA(Sec) (R08218, EC 6.1.1.11). Catalysed by seryl-tRNA synthetase: D0C37_16775.

Other genes on the map:
  D0C37_02450: tRNA-Pro [K14232]
  D0C37_02630: tRNA-Pro [K14232]
  D0C37_03435: tRNA-Leu [K14228]
  D0C37_07145: tRNA-Thr [K14234]
  D0C37_07870: tRNA-Glu [K14224]
  D0C37_07875: tRNA-Gln [K14223]
  D0C37_07880: tRNA-Glu [K14224]
  D0C37_07885: tRNA-Glu [K14224]
  D0C37_07890: tRNA-Gln [K14223]
  D0C37_09060: tRNA-Arg [K14219]
  D0C37_09710: tRNA-Met [K14230]
  D0C37_09720: tRNA-Met [K14230]
  D0C37_10355: tRNA-Lys [K14229]
  D0C37_10450: tRNA-Lys [K14229]
  D0C37_10470: tRNA-Lys [K14229]
  D0C37_10640: tRNA-Leu [K14228]
  D0C37_10900: tRNA-Cys [K14222]
  D0C37_11750: tRNA-Leu [K14228]
  D0C37_12020: tRNA-Gln [K14223]
  D0C37_12450: tRNA-Ala [K14218]
  D0C37_12720: tRNA-Arg [K14219]
  D0C37_15805: tRNA-Gly [K14225]
  D0C37_16260: tRNA-Leu [K14228]
  D0C37_16355: tRNA-Ala [K14218]
  D0C37_16390: tRNA-Ile [K14227]
  D0C37_16855: tRNA-Ser [K14233]
  D0C37_16890: tRNA-Ser [K14233]
  D0C37_16895: tRNA-Arg [K14219]
  D0C37_16975: tRNA-Ser [K14233]
  D0C37_17105: tRNA-Ser [K14233]
  D0C37_17140: tRNA-Gly [K14225]
  D0C37_17165: tRNA-Gly [K14225]
  D0C37_17170: tRNA-Gly [K14225]
  D0C37_17235: tRNA-Asp [K14221]
  D0C37_17250: tRNA-Phe [K14231]
  D0C37_17255: tRNA-Asp [K14221]
  D0C37_17260: tRNA-Glu [K14224]
  D0C37_17290: tRNA-Lys [K14229]
  D0C37_17325: tRNA-Met [K14230]
  D0C37_17785: tRNA-Pro [K14232]
  D0C37_18005: tRNA-Thr [K14234]
  D0C37_18630: tRNA-Thr [K14234]
  D0C37_18655: tRNA-Met [K14230]
  D0C37_20080: tRNA-Tyr [K14236]
  D0C37_20095: tRNA-Thr [K14234]
  D0C37_20100: tRNA-Met [K14230]
  D0C37_20140: tRNA-Trp [K14235]
  D0C37_22525: tRNA-His [K14226]
  D0C37_22920: tRNA-Arg [K14219]
  D0C37_23335: tRNA-Gly [K14225]
  D0C37_23340: tRNA-Pro [K14232]
  D0C37_23540: tRNA-Ala [K14218]
  D0C37_23555: tRNA-Ala [K14218]
  D0C37_24120: tRNA-Met [K14230]
  D0C37_24125: tRNA-Asn [K14220]
  D0C37_24130: tRNA-Asn [K14220]
  D0C37_24515: tRNA-Val [K14237]
  D0C37_26235: tRNA-Leu [K14228]
  D0C37_27740: tRNA-Leu [K14228]
  D0C37_28565: tRNA-Val [K14237]
  D0C37_28570: tRNA-Val [K14237]
  D0C37_28575: tRNA-Val [K14237]
  D0C37_28580: tRNA-Cys [K14222]
  D0C37_28585: tRNA-Gly [K14225]
  D0C37_28630: tRNA-Val [K14237]
  D0C37_28640: tRNA-Val [K14237]

Compounds on the reference map, across all species:
L-Glutamate; Glycine; L-Alanine; L-Lysine; L-Aspartate; L-Arginine; L-Glutamine; L-Serine; L-Methionine; L-Tryptophan; L-Phenylalanine; L-Tyrosine; L-Cysteine; Tetrahydrofolate; L-Leucine; L-Histidine; L-Proline; L-Asparagine; L-Valine; L-Threonine; 10-Formyltetrahydrofolate; L-Isoleucine; L-Alanyl-tRNA; O-Phospho-L-serine; L-Lysyl-tRNA; L-Leucyl-tRNA; L-Arginyl-tRNA(Arg); Glutaminyl-tRNA; Glycyl-tRNA(Gly); L-Methionyl-tRNA; L-Seryl-tRNA(Ser); L-Valyl-tRNA(Val); L-Prolyl-tRNA(Pro); L-Tyrosyl-tRNA(Tyr); L-Aspartyl-tRNA(Asp); L-Glutamyl-tRNA(Glu); L-Histidyl-tRNA(His); L-Threonyl-tRNA(Thr); L-Cysteinyl-tRNA(Cys); L-Isoleucyl-tRNA(Ile); N-Formylmethionyl-tRNA; L-Asparaginyl-tRNA(Asn); L-Phenylalanyl-tRNA(Phe); L-Tryptophanyl-tRNA(Trp); L-Glutamyl-tRNA(Gln); L-Aspartyl-tRNA(Asn); L-Seryl-tRNA(Sec); L-Selenocysteinyl-tRNA(Sec); L-Pyrrolysine; O-Phosphoseryl-tRNA(Sec); O-Phosphoseryl-tRNA(Cys); L-Pyrrolysyl-tRNA(Pyl)

Related pathways:
  Alanine, aspartate and glutamate metabolism; Glycine, serine and threonine metabolism; Cysteine and methionine metabolism; Valine, leucine and isoleucine biosynthesis; Lysine biosynthesis; Arginine and proline metabolism; Histidine metabolism; Tryptophan metabolism; Phenylalanine, tyrosine and tryptophan biosynthesis
